Metabolism and regulation (part 3 of 3)

Organism: Triticum spelta subsp. spelta
Source: Plant Reactome R-TSP-2744345; GO: metabolic process (GO:0008152)

Inferred computationally, by protein orthology, from the curated rice pathway; names of forms and residue numbers follow that pathway's proteins.

Genes, continued: TraesTSP6D01G398500, TraesTSP6D01G407400, TraesTSP6D01G409100, TraesTSP6D01G414000, TraesTSP6D01G418900, TraesTSP6D01G429200, TraesTSP6D01G435900, TraesTSP6D01G436700, TraesTSP6D01G436800, TraesTSP6D01G436900, TraesTSP7A01G000300, TraesTSP7A01G009000, TraesTSP7A01G021100, TraesTSP7A01G029700, TraesTSP7A01G032400, TraesTSP7A01G033100, TraesTSP7A01G040500, TraesTSP7A01G046600, TraesTSP7A01G057100, TraesTSP7A01G057300, TraesTSP7A01G057400, TraesTSP7A01G057600, TraesTSP7A01G059100, TraesTSP7A01G061000, TraesTSP7A01G072200, TraesTSP7A01G072900, TraesTSP7A01G074300, TraesTSP7A01G080900, TraesTSP7A01G081200, TraesTSP7A01G081700, TraesTSP7A01G093600, TraesTSP7A01G093700, TraesTSP7A01G093800, TraesTSP7A01G093900, TraesTSP7A01G094600, TraesTSP7A01G115700, TraesTSP7A01G126300, TraesTSP7A01G131200, TraesTSP7A01G131500, TraesTSP7A01G136600, TraesTSP7A01G136800, TraesTSP7A01G137800, TraesTSP7A01G141500, TraesTSP7A01G146900, TraesTSP7A01G147300, TraesTSP7A01G147400, TraesTSP7A01G147500, TraesTSP7A01G148300, TraesTSP7A01G150600, TraesTSP7A01G159800, TraesTSP7A01G162100, TraesTSP7A01G166900, TraesTSP7A01G167000, TraesTSP7A01G169200, TraesTSP7A01G169700, TraesTSP7A01G172300, TraesTSP7A01G180200, TraesTSP7A01G185600, TraesTSP7A01G185700, TraesTSP7A01G185800, TraesTSP7A01G194700, TraesTSP7A01G199700, TraesTSP7A01G204300, TraesTSP7A01G208700, TraesTSP7A01G221200, TraesTSP7A01G229000, TraesTSP7A01G246100, TraesTSP7A01G249200, TraesTSP7A01G258400, TraesTSP7A01G262300, TraesTSP7A01G263600, TraesTSP7A01G264000, TraesTSP7A01G266700, TraesTSP7A01G266800, TraesTSP7A01G267100, TraesTSP7A01G269400, TraesTSP7A01G272200, TraesTSP7A01G274600, TraesTSP7A01G280700, TraesTSP7A01G280900, TraesTSP7A01G281300, TraesTSP7A01G282800, TraesTSP7A01G287400, TraesTSP7A01G287500, TraesTSP7A01G289500, TraesTSP7A01G291300, TraesTSP7A01G294700, TraesTSP7A01G298500, TraesTSP7A01G299400, TraesTSP7A01G303500, TraesTSP7A01G304600, TraesTSP7A01G310700, TraesTSP7A01G310800, TraesTSP7A01G316100, TraesTSP7A01G319700, TraesTSP7A01G320500, TraesTSP7A01G324400, TraesTSP7A01G327500, TraesTSP7A01G333600, TraesTSP7A01G334600, TraesTSP7A01G336200, TraesTSP7A01G338100, TraesTSP7A01G339200, TraesTSP7A01G348200, TraesTSP7A01G353900, TraesTSP7A01G358400, TraesTSP7A01G358800, TraesTSP7A01G361000, TraesTSP7A01G361300, TraesTSP7A01G362100, TraesTSP7A01G363500, TraesTSP7A01G364100, TraesTSP7A01G365800, TraesTSP7A01G369200, TraesTSP7A01G371400, TraesTSP7A01G378100, TraesTSP7A01G381800, TraesTSP7A01G386200, TraesTSP7A01G387400, TraesTSP7A01G391100, TraesTSP7A01G391200, TraesTSP7A01G393500, TraesTSP7A01G395100, TraesTSP7A01G402100, TraesTSP7A01G405600, TraesTSP7A01G410300, TraesTSP7A01G414200, TraesTSP7A01G416400, TraesTSP7A01G416500, TraesTSP7A01G423300, TraesTSP7A01G433900, TraesTSP7A01G443800, TraesTSP7A01G444500, TraesTSP7A01G447700, TraesTSP7A01G447900, TraesTSP7A01G451600, TraesTSP7A01G452100, TraesTSP7A01G454700, TraesTSP7A01G460600, TraesTSP7A01G469200, TraesTSP7A01G476900, TraesTSP7A01G477000, TraesTSP7A01G482700, TraesTSP7A01G488600, TraesTSP7A01G490800, TraesTSP7A01G490900, TraesTSP7A01G491000, TraesTSP7A01G494900, TraesTSP7A01G498500, TraesTSP7A01G500100, TraesTSP7A01G502500, TraesTSP7A01G506100, TraesTSP7A01G512200, TraesTSP7A01G516300, TraesTSP7A01G516400, TraesTSP7A01G516900, TraesTSP7A01G519800, TraesTSP7A01G523400, TraesTSP7A01G532400, TraesTSP7A01G533900, TraesTSP7A01G534000, TraesTSP7A01G540800, TraesTSP7A01G548200, TraesTSP7A01G551300, TraesTSP7A01G551400, TraesTSP7A01G564600, TraesTSP7A01G564700, TraesTSP7A01G595000, TraesTSP7A01G595100, TraesTSP7A01G595200, TraesTSP7A01G598700, TraesTSP7A01G604100, TraesTSP7A01G604400, TraesTSP7B01G009100, TraesTSP7B01G021900, TraesTSP7B01G032300, TraesTSP7B01G032400, TraesTSP7B01G033200, TraesTSP7B01G038500, TraesTSP7B01G040500, TraesTSP7B01G040600, TraesTSP7B01G040700, TraesTSP7B01G041200, TraesTSP7B01G044100, TraesTSP7B01G056300, TraesTSP7B01G058300, TraesTSP7B01G064200, TraesTSP7B01G064800, TraesTSP7B01G067400, TraesTSP7B01G072600, TraesTSP7B01G078700, TraesTSP7B01G078800, TraesTSP7B01G078900, TraesTSP7B01G079000, TraesTSP7B01G093700, TraesTSP7B01G098700, TraesTSP7B01G100300, TraesTSP7B01G106900, TraesTSP7B01G120300, TraesTSP7B01G141600, TraesTSP7B01G144700, TraesTSP7B01G152300, TraesTSP7B01G156300, TraesTSP7B01G159200, TraesTSP7B01G161700, TraesTSP7B01G164000, TraesTSP7B01G164300, TraesTSP7B01G164500, TraesTSP7B01G167400, TraesTSP7B01G168600, TraesTSP7B01G169400, TraesTSP7B01G176100, TraesTSP7B01G176300, TraesTSP7B01G176900, TraesTSP7B01G178700, TraesTSP7B01G183100, TraesTSP7B01G184300, TraesTSP7B01G186900, TraesTSP7B01G189700, TraesTSP7B01G194000, TraesTSP7B01G194800, TraesTSP7B01G199600, TraesTSP7B01G201900, TraesTSP7B01G203700, TraesTSP7B01G204300, TraesTSP7B01G209500, TraesTSP7B01G211400, TraesTSP7B01G213100, TraesTSP7B01G216600, TraesTSP7B01G223200, TraesTSP7B01G224300, TraesTSP7B01G225700, TraesTSP7B01G228100, TraesTSP7B01G229900, TraesTSP7B01G239300, TraesTSP7B01G244300, TraesTSP7B01G251200, TraesTSP7B01G251500, TraesTSP7B01G253100, TraesTSP7B01G256200, TraesTSP7B01G258200, TraesTSP7B01G260400, TraesTSP7B01G262800, TraesTSP7B01G263500, TraesTSP7B01G264100, TraesTSP7B01G265300, TraesTSP7B01G265900, TraesTSP7B01G267100, TraesTSP7B01G280700, TraesTSP7B01G282500, TraesTSP7B01G284800, TraesTSP7B01G288200, TraesTSP7B01G289700, TraesTSP7B01G294300, TraesTSP7B01G298500, TraesTSP7B01G304000, TraesTSP7B01G308400, TraesTSP7B01G310500, TraesTSP7B01G317000, TraesTSP7B01G325300, TraesTSP7B01G334200, TraesTSP7B01G335000, TraesTSP7B01G336800, TraesTSP7B01G337000, TraesTSP7B01G342500, TraesTSP7B01G343100, TraesTSP7B01G345600, TraesTSP7B01G351200, TraesTSP7B01G354900, TraesTSP7B01G360400, TraesTSP7B01G367600, TraesTSP7B01G373800, TraesTSP7B01G381300, TraesTSP7B01G381400, TraesTSP7B01G385300, TraesTSP7B01G386100, TraesTSP7B01G386400, TraesTSP7B01G390900, TraesTSP7B01G391500, TraesTSP7B01G393600, TraesTSP7B01G398900, TraesTSP7B01G404100, TraesTSP7B01G410200, TraesTSP7B01G411000, TraesTSP7B01G413500, TraesTSP7B01G417600, TraesTSP7B01G428300, TraesTSP7B01G430600, TraesTSP7B01G430700, TraesTSP7B01G437100, TraesTSP7B01G441100, TraesTSP7B01G450400, TraesTSP7B01G450900, TraesTSP7B01G451000, TraesTSP7B01G451200, TraesTSP7B01G451600, TraesTSP7B01G451700, TraesTSP7B01G452100, TraesTSP7B01G471100, TraesTSP7B01G471200, TraesTSP7B01G506900, TraesTSP7B01G507000, TraesTSP7B01G514600, TraesTSP7B01G514700, TraesTSP7B01G515100, TraesTSP7B01G532900, TraesTSP7D01G002300, TraesTSP7D01G013200, TraesTSP7D01G017700, TraesTSP7D01G022900, TraesTSP7D01G026300, TraesTSP7D01G033500, TraesTSP7D01G034300, TraesTSP7D01G042800, TraesTSP7D01G057900, TraesTSP7D01G058600, TraesTSP7D01G058700, TraesTSP7D01G058800, TraesTSP7D01G060000, TraesTSP7D01G061600, TraesTSP7D01G062200, TraesTSP7D01G073300, TraesTSP7D01G074600, TraesTSP7D01G076500, TraesTSP7D01G078700, TraesTSP7D01G079400, TraesTSP7D01G084000, TraesTSP7D01G084100, TraesTSP7D01G084400, TraesTSP7D01G087000, TraesTSP7D01G087100, TraesTSP7D01G087300, TraesTSP7D01G087500, TraesTSP7D01G087600, TraesTSP7D01G097000, TraesTSP7D01G097100, TraesTSP7D01G097200, TraesTSP7D01G097300, TraesTSP7D01G097400, TraesTSP7D01G097500, TraesTSP7D01G099100, TraesTSP7D01G110300, TraesTSP7D01G115100, TraesTSP7D01G119000, TraesTSP7D01G132500, TraesTSP7D01G137300, TraesTSP7D01G141600, TraesTSP7D01G143900, TraesTSP7D01G144000, TraesTSP7D01G144300, TraesTSP7D01G144400, TraesTSP7D01G149500, TraesTSP7D01G157200, TraesTSP7D01G157300, TraesTSP7D01G157900, TraesTSP7D01G158000, TraesTSP7D01G158100, TraesTSP7D01G158200, TraesTSP7D01G158900, TraesTSP7D01G161500, TraesTSP7D01G171700, TraesTSP7D01G173300, TraesTSP7D01G179600, TraesTSP7D01G180100, TraesTSP7D01G182300, TraesTSP7D01G187100, TraesTSP7D01G192700, TraesTSP7D01G192800, TraesTSP7D01G192900, TraesTSP7D01G193000, TraesTSP7D01G208500, TraesTSP7D01G212600, TraesTSP7D01G214000, TraesTSP7D01G219900, TraesTSP7D01G232900, TraesTSP7D01G250900, TraesTSP7D01G253900, TraesTSP7D01G262100, TraesTSP7D01G267900, TraesTSP7D01G269400, TraesTSP7D01G270300, TraesTSP7D01G272700, TraesTSP7D01G272900, TraesTSP7D01G273300, TraesTSP7D01G276100, TraesTSP7D01G277900, TraesTSP7D01G280500, TraesTSP7D01G287100, TraesTSP7D01G287300, TraesTSP7D01G287800, TraesTSP7D01G289300, TraesTSP7D01G289500, TraesTSP7D01G293800, TraesTSP7D01G293900, TraesTSP7D01G295300, TraesTSP7D01G297800, TraesTSP7D01G300700, TraesTSP7D01G304400, TraesTSP7D01G305300, TraesTSP7D01G307800, TraesTSP7D01G308600, TraesTSP7D01G313900, TraesTSP7D01G317100, TraesTSP7D01G320500, TraesTSP7D01G322400, TraesTSP7D01G323600, TraesTSP7D01G325700, TraesTSP7D01G328400, TraesTSP7D01G337600, TraesTSP7D01G338700, TraesTSP7D01G340100, TraesTSP7D01G342100, TraesTSP7D01G343700, TraesTSP7D01G351700, TraesTSP7D01G356800, TraesTSP7D01G361900, TraesTSP7D01G369400, TraesTSP7D01G371600, TraesTSP7D01G373100, TraesTSP7D01G373600, TraesTSP7D01G375600, TraesTSP7D01G376000, TraesTSP7D01G376500, TraesTSP7D01G378100, TraesTSP7D01G378800, TraesTSP7D01G379800, TraesTSP7D01G384400, TraesTSP7D01G384500, TraesTSP7D01G391800, TraesTSP7D01G393600, TraesTSP7D01G395600, TraesTSP7D01G399200, TraesTSP7D01G400100, TraesTSP7D01G404700, TraesTSP7D01G408300, TraesTSP7D01G412900, TraesTSP7D01G416700, TraesTSP7D01G419200, TraesTSP7D01G419300, TraesTSP7D01G424600, TraesTSP7D01G432800, TraesTSP7D01G442500, TraesTSP7D01G443100, TraesTSP7D01G443200, TraesTSP7D01G445800, TraesTSP7D01G446100, TraesTSP7D01G449700, TraesTSP7D01G450400, TraesTSP7D01G453000, TraesTSP7D01G458800, TraesTSP7D01G466100, TraesTSP7D01G472000, TraesTSP7D01G477800, TraesTSP7D01G482500, TraesTSP7D01G484900, TraesTSP7D01G485000, TraesTSP7D01G488200, TraesTSP7D01G488800, TraesTSP7D01G492300, TraesTSP7D01G493100, TraesTSP7D01G495100, TraesTSP7D01G499100, TraesTSP7D01G504600, TraesTSP7D01G504700, TraesTSP7D01G510200, TraesTSP7D01G510800, TraesTSP7D01G513700, TraesTSP7D01G517100, TraesTSP7D01G525900, TraesTSP7D01G528200, TraesTSP7D01G528400, TraesTSP7D01G530500, TraesTSP7D01G534000, TraesTSP7D01G534100, TraesTSP7D01G538600, TraesTSP7D01G547000, TraesTSP7D01G547100, TraesTSP7D01G547200, TraesTSP7D01G547300, TraesTSP7D01G547900, TraesTSP7D01G548100, TraesTSP7D01G548200, TraesTSP7D01G548300, TraesTSP7D01G548400, TraesTSP7D01G561900, TraesTSP7D01G562000, TraesTSP7D01G590800, TraesTSP7D01G590900, TraesTSP7D01G591000, TraesTSP7D01G594700, TraesTSP7D01G594900, TraesTSP7D01G595000, TraesTSP7D01G595200, TraesTSP7D01G595300, TraesTSP7D01G602000, TraesTSP7D01G602500
Oryza sativa Japonica Group genes: CPK13, CPK5, RBOHE, RBOHF